# DNA replication - Weissella diestrammenae
KEGG pathway wdi03030
Organism: Weissella diestrammenae (Prokaryotes > Bacteria > Bacilli > Weissella)
Derived from the reference map by orthology, which does not show that the pathway is active here.
Class: Genetic Information Processing > Replication and repair

Genes:
  H9L19_05370: 3'-5' exonuclease [K02342; EC 2.7.7.7]
  H9L19_00600: DNA polymerase III subunit alpha [K02337; EC 2.7.7.7]
  H9L19_05155: PolC-type DNA polymerase III [K03763; EC 2.7.7.7]
  dnaX (H9L19_04300): DNA polymerase III subunit gamma/tau [K02343; EC 2.7.7.7]
  holB (H9L19_04325): DNA polymerase III subunit delta' [K02341; EC 2.7.7.7]
  holA (H9L19_06120): DNA polymerase III subunit delta [K02340; EC 2.7.7.7]
  dnaN (H9L19_03655): DNA polymerase III subunit beta [K02338; EC 2.7.7.7]
  dnaB (H9L19_02115): replicative DNA helicase [K02314; EC 5.6.2.3]
  dnaG (H9L19_00375): DNA primase [K02316; EC 2.7.7.101]
  ssb (H9L19_02570): single-stranded DNA-binding protein [K03111]
  ssb (H9L19_06300): single-stranded DNA-binding protein [K03111]
  ssb (H9L19_06715): single-stranded DNA-binding protein [K03111]
  H9L19_03595: viroplasmin family protein [K03469; EC 3.1.26.4]
  H9L19_06560: ribonuclease HI family protein [K03469; EC 3.1.26.4]
  H9L19_07260: ribonuclease HII [K03470; EC 3.1.26.4]
  polA (H9L19_00260): DNA polymerase I [K02335; EC 2.7.7.7]
  ligA (H9L19_07070): NAD-dependent DNA ligase LigA [K01972; EC 6.5.1.2]
